A KEGG organism pathway
Organism: Methylophaga pinxianii (Prokaryotes > Bacteria > other Gammaproteobacteria > Methylophaga)
Derived from the reference map by orthology, which does not show that the pathway is active here.

[Reactions]
* Succinate semialdehyde => Succinate. Succinate semialdehyde + NAD+ + H2O <=> Succinate + NADH + H+ (R00713, EC 1.2.1.16). Catalysed by succinate-semialdehyde dehydrogenase / glutarate-semialdehyde dehydrogenase: LGT42_012470.
* Succinate semialdehyde => Succinate. Succinate semialdehyde + NADP+ + H2O <=> Succinate + NADPH + H+ (R00714, EC 1.2.1.16, 1.2.1.79). Catalysed by succinate-semialdehyde dehydrogenase / glutarate-semialdehyde dehydrogenase: LGT42_012470.
* L-Glutamate <=> Ammonia + 2-Oxoglutarate. L-Glutamate + NADP+ + H2O <=> 2-Oxoglutarate + Ammonia + NADPH + H+ (R00248, EC 1.4.1.13, 1.4.1.4). Catalysed by glutamate dehydrogenase (NADP+): gdhA (LGT42_006750); glutamate synthase (NADPH) large chain: gltB (LGT42_001695); glutamate synthase (NADPH) small chain: LGT42_001700.
* L-Glutamine + 2-Oxoglutarate => L-Glutamate. 2 L-Glutamate + NADP+ <=> L-Glutamine + 2-Oxoglutarate + NADPH + H+ (R00114, EC 1.4.1.13). Catalysed by glutamate synthase (NADPH) large chain: gltB; glutamate synthase (NADPH) small chain: LGT42_001700.
* L-Glutamate => L-Glutamine. ATP + L-Glutamate + Ammonia <=> ADP + Orthophosphate + L-Glutamine (R00253, EC 6.3.1.2). Catalysed by glutamine synthetase: LGT42_000660, glnT (LGT42_011270), glnA (LGT42_012000).
* L-Glutamine => Ammonia + L-Glutamate. L-Glutamine + H2O <=> L-Glutamate + Ammonia (R00256, EC 6.3.5.5). Catalysed by carbamoyl-phosphate synthase large subunit: carB (LGT42_005505); carbamoyl-phosphate synthase small subunit: carA (LGT42_005500).
* L-Glutamine => Carbamoyl phosphate. 2 ATP + L-Glutamine + HCO3- + H2O <=> 2 ADP + Orthophosphate + L-Glutamate + Carbamoyl phosphate (R00575, EC 6.3.5.5). Catalysed by carbamoyl-phosphate synthase large subunit: carB; carbamoyl-phosphate synthase small subunit: carA.
* L-Glutamine => D-Glucosamine 6-phosphate. L-Glutamine + D-Fructose 6-phosphate <=> L-Glutamate + D-Glucosamine 6-phosphate (R00768, EC 2.6.1.16). Catalysed by glutamine---fructose-6-phosphate transaminase (isomerizing): glmS (LGT42_012875).
* L-Glutamine => 5-Phosphoribosylamine. 5-Phosphoribosylamine + Diphosphate + L-Glutamate <=> L-Glutamine + 5-Phospho-alpha-D-ribose 1-diphosphate + H2O (R01072, EC 2.4.2.14). Catalysed by amidophosphoribosyltransferase: purF (LGT42_008535).
* L-Aspartate <=> Oxaloacetate. L-Aspartate + 2-Oxoglutarate <=> Oxaloacetate + L-Glutamate (R00355, EC 2.6.1.1). Catalysed by aspartate aminotransferase: LGT42_011160.
* L-Aspartate => Oxaloacetate. L-Aspartate + H2O + Oxygen <=> Oxaloacetate + Ammonia + Hydrogen peroxide (R00357, EC 1.4.3.16). Catalysed by L-aspartate oxidase: nadB (LGT42_011655).
* L-Aspartate => N6-(1,2-Dicarboxyethyl)-AMP. GTP + IMP + L-Aspartate <=> GDP + Orthophosphate + N6-(1,2-Dicarboxyethyl)-AMP (R01135, EC 6.3.4.4). Catalysed by adenylosuccinate synthase: LGT42_007005.
* N6-(1,2-Dicarboxyethyl)-AMP => Fumarate. N6-(1,2-Dicarboxyethyl)-AMP <=> Fumarate + AMP (R01083, EC 4.3.2.2). Catalysed by adenylosuccinate lyase: purB (LGT42_008285).
* L-Aspartate => N-Carbamoyl-L-aspartate. Carbamoyl phosphate + L-Aspartate <=> Orthophosphate + N-Carbamoyl-L-aspartate (R01397, EC 2.1.3.2). Catalysed by aspartate carbamoyltransferase catalytic subunit: LGT42_001600.
* L-Aspartate => N-(L-Arginino)succinate. ATP + L-Citrulline + L-Aspartate <=> AMP + Diphosphate + N-(L-Arginino)succinate (R01954, EC 6.3.4.5). Catalysed by argininosuccinate synthase: LGT42_008260.
* N-(L-Arginino)succinate => Fumarate. N-(L-Arginino)succinate <=> Fumarate + L-Arginine (R01086, EC 4.3.2.1). Catalysed by argininosuccinate lyase: argH (LGT42_002015).

This pathway is Alanine, aspartate and glutamate metabolism - Methylophaga pinxianii.
KEGG pathway mpin00250
Class: Metabolism > Amino acid metabolism
